Organism: Methanoregula formicica SMSP. Proteins placed by automatic annotation (unreviewed entries).

Member: dihydroneopterin aldolase (EC 4.1.2.25). Genes: mptD (Metfor_1350, L0HEE5)
  7,8-dihydroneopterin = 6-hydroxymethyl-7,8-dihydropterin + glycolaldehyde [RHEA:10540]
Member: 2-amino-4-hydroxy-6-hydroxymethyldihydropteridine diphosphokinase (EC 2.7.6.3). Genes: mptE (Metfor_0388, L0HCC0)
  6-hydroxymethyl-7,8-dihydropterin + ATP = (7,8-dihydropterin-6-yl)methyl diphosphate + AMP + H(+) [RHEA:11412]
Member: GTP cyclohydrolase IV (EC 3.5.4.39). Genes: mptA (Metfor_2712, L0HG53)
  GTP + H2O = 7,8-dihydroneopterin 2',3'-cyclic phosphate + formate + diphosphate + H(+) [RHEA:25860]

Pathway: 5,6,7,8-tetrahydromethanopterin biosynthesis (cofactor biosynthesis) in Methanoregula formicica SMSP.
